A KEGG organism pathway
Organism: Pseudarthrobacter sulfonivorans (Prokaryotes > Bacteria > Actinomycetota > Pseudarthrobacter)
Genes are placed on KEGG's reference pathway by orthology. The organism may not use every step.

Reaction sequence 1 (genes listed for only part of it):
1) L-Lysine => 5-Aminopentanamide. L-Lysine + Oxygen <=> 5-Aminopentanamide + CO2 + H2O (R00449, EC 1.13.12.2). Catalysed by lysine 2-monooxygenase: AU252_04545, AU252_09225, AU252_13885.
2) 5-Aminopentanamide => 5-Aminopentanoate. Reaction R02273. No gene is listed for this step.
3) 5-Aminopentanoate <=> 5-Oxopentanoate. 5-Aminopentanoate + 2-Oxoglutarate <=> 5-Oxopentanoate + L-Glutamate (R02274, EC 2.6.1.48). Catalysed by 4-aminobutyrate aminotransferase / (S)-3-amino-2-methylpropionate transaminase / 5-aminovalerate transaminase: AU252_16125.
4) 5-Oxopentanoate <=> Glutarate. 5-Oxopentanoate + NAD+ + H2O <=> Glutarate + NADH + H+ (R02401, EC 1.2.1.20). Catalysed by succinate-semialdehyde dehydrogenase / glutarate-semialdehyde dehydrogenase: AU252_01005, AU252_01045, AU252_01170, AU252_00295, AU252_00340, gabD2 (AU252_20610), AU252_04095.
5) Glutarate + 2-Oxoglutarate => (S)-2-Hydroxyglutarate + Succinate. Reaction R12216. No gene is listed for this step.
6) (S)-2-Hydroxyglutarate => 2-Oxoglutarate. Reaction R12217. No gene is listed for this step.
7) From the product of step 4: Glutarate => Glutaryl-CoA. Reaction R13035. No gene is listed for this step.
8) Glutaryl-CoA => Crotonoyl-CoA. Glutaryl-CoA + Electron-transferring flavoprotein <=> Crotonoyl-CoA + Reduced electron-transferring flavoprotein + CO2 (R02488, EC 1.3.8.6). Catalysed by glutaryl-CoA dehydrogenase: AU252_00305, AU252_07085, AU252_07775, AU252_16430, AU252_03530.
9) Crotonoyl-CoA => (S)-3-Hydroxybutanoyl-CoA. (S)-3-Hydroxybutanoyl-CoA <=> Crotonoyl-CoA + H2O (R03026, EC 4.2.1.17). Catalysed by enoyl-CoA hydratase: AU252_07800.
10) (S)-3-Hydroxybutanoyl-CoA <=> Acetoacetyl-CoA. Reaction R01975. No gene is listed for this step.
11) Acetoacetyl-CoA => Acetyl-CoA. 2 Acetyl-CoA <=> CoA + Acetoacetyl-CoA (R00238, EC 2.3.1.9). Catalysed by acetyl-CoA C-acetyltransferase: AU252_00710, AU252_00785, AU252_01510, AU252_01610, AU252_11785, AU252_07735, AU252_16800, AU252_21740, AU252_21890.

Further reactions:
- Enzyme N6-(dihydrolipoyl)lysine => Enzyme N6-(lipoyl)lysine. Enzyme N6-(dihydrolipoyl)lysine + NAD+ <=> Enzyme N6-(lipoyl)lysine + NADH + H+ (R07618, EC 1.8.1.4). Catalysed by dihydrolipoyl dehydrogenase: AU252_02335.
- 4-Trimethylammoniobutanal => 4-Trimethylammoniobutanoate. 4-Trimethylammoniobutanal + NAD+ + H2O <=> 4-Trimethylammoniobutanoate + NADH + H+ (R03283, EC 1.2.1.3). Catalysed by aldehyde dehydrogenase (NAD+): AU252_01465, AU252_01555, AU252_12555.

Name of this pathway: Lysine degradation - Pseudarthrobacter sulfonivorans
KEGG pathway psul00310
Class: Metabolism > Amino acid metabolism
